Organism: Medicago truncatula

Inferred computationally, by protein orthology, from the curated rice pathway; names of forms and residue numbers follow that pathway's proteins.

Steps in order:

Reaction 1: threonine ammonia-lyase
Equation: L-Thr => 2OBUTA + NH3
Takes place in: cytosol
Catalyst: LOC11433265, threonine deaminase activity (EC 4.3.1.19)
Where:
  L-Thr = L-threonine zwitterion
  2OBUTA = 2-oxobutanoate
Next: step 2

Reaction 2: acetolactate synthase
Equation: 2OBUTA + PYR => 2-aceto-2-hydroxy-butyrate + CO2
Takes place in: cytosol
Catalyst: acetolactate synthase, acetolactate synthase activity (EC 2.2.1.6)
Where:
  PYR = pyruvate
  2-aceto-2-hydroxy-butyrate = (S)-2-acetyl-2-hydroxybutanoic acid
  acetolactate synthase = any of LOC11426593, Homologues of Indole-3-pyruvic acid decarboxylase (LOC_OS07G49250.1), LOC11423443, Homologues of tartronate-semialdehyde synthase
  Homologues of Indole-3-pyruvic acid decarboxylase (LOC_OS07G49250.1) = any of LOC11426427, LOC11415692, LOC11413068, LOC11436410
  Homologues of tartronate-semialdehyde synthase = any of LOC11426427, LOC11415692, LOC11413068, LOC11436410
Next: step 3

Reaction 3: ketol-acid reductoisomerase
Equation: 2-aceto-2-hydroxy-butyrate + NADPH + H+ => 2,3-dihydroxy-3-methylvalerate + NADP+
Takes place in: cytosol
Catalyst: Homologues of ketol-acid reductoisomerase (LOC_OS05G49800.1), ketol-acid reductoisomerase activity (EC 1.1.1.86)
Where:
  2,3-dihydroxy-3-methylvalerate = (2R,3R)-2,3-dihydroxy-3-methylpentanoic acid
  Homologues of ketol-acid reductoisomerase (LOC_OS05G49800.1) = any of LOC11418347, gene12091, LOC25487778
Next: step 4

Reaction 4: dihydroxy-acid dehydratase
Equation: 2,3-dihydroxy-3-methylvalerate => 2-keto-3-methyl-valerate + H2O
Takes place in: cytosol
Catalyst: LOC11422645, dihydroxy-acid dehydratase activity (EC 4.2.1.9)
Where:
  2-keto-3-methyl-valerate = (S)-3-methyl-2-oxovaleric acid
Next: step 5

Reaction 5: branched-chain amino acid aminotransferase
Equation: 2-keto-3-methyl-valerate + L-Glu => L-Ile + 2OG
Takes place in: cytosol
Catalyst: LOC11434910, branched-chain-amino-acid:2-oxoglutarate transaminase activity (EC 2.6.1.42)
Where:
  L-Glu = L-glutamate(1-)
  L-Ile = L-isoleucine zwitterion
  2OG = 2-oxoglutarate(2-)

Genes (12): LOC11413068, LOC11415692, LOC11418347, LOC11422645, LOC11423443, LOC11426427, LOC11426593, LOC11433265, LOC11434910, LOC11436410, LOC25487778, gene12091

Pathway: Isoleucine biosynthesis from threonine
Plant Reactome R-MTR-1119460; GO: L-isoleucine biosynthetic process (GO:1901705)

Part of: Amino acid biosynthesis